Sterol biosynthesis

Organism: Panicum hallii var. hallii ("HAL2")
Source: Plant Reactome R-PHH-1119370; GO: sterol biosynthetic process (GO:0016126)

Inferred computationally, by protein orthology, from the curated rice pathway; names of forms and residue numbers follow that pathway's proteins.

Parent pathway: Secondary metabolism

Steps, following the curated links (steps without a link are placed after those that make their inputs):

Step 1: Sterol 14-demethylase
Inputs: NADPH + O2 + obtusifoliol + H+
Outputs: H2O + NADP+ + HCOOH + (4alpha)-methyl-(5alpha)-ergosta-8,14,24(28)-trien-3beta-ol
Takes place in: cytosol
Catalyst: Homologues of cytochrome P450 (LOC_OS05G34380.1), sterol 14-demethylase activity (EC 1.14.14.154)
Where:
  HCOOH = formate
  Homologues of cytochrome P450 (LOC_OS05G34380.1) = any of GQ55_3G268900, GQ55_5G192300, GQ55_8G209700
Followed by: step 2

Step 2: (4alpha)-methyl-(5alpha)-ergosta-8,14,24(28)-trien-3beta-ol+NADPH->4alpha-methylfecosterol+NADP+
Inputs: (4alpha)-methyl-(5alpha)-ergosta-8,14,24(28)-trien-3beta-ol + NADPH
Outputs: 4alpha-methylfecosterol + NADP+
Takes place in: cytosol
Catalyst: GQ55_2G121900, Delta14-sterol reductase activity (EC 1.3.1.70)
Followed by: step 3

Step 3: 4alpha-methylfecosterol->24-methylenelophenol
Inputs: 4alpha-methylfecosterol
Outputs: 24-methylenelophenol
Takes place in: cytosol
Catalyst: GQ55_5G444400, cholestenol delta-isomerase activity (EC 5.3.3.5)
Where:
  24-methylenelophenol = 24-methylidenelophenol
Followed by: step 4

Step 4: 24-methylenesterol C-methyltransferase
Inputs: 24-methylenelophenol + AdoMet
Outputs: 24-ethylidenelophenol + AdoHcy
Takes place in: cytosol
Catalyst: GQ55_9G623500, 24-methylenesterol C-methyltransferase activity (EC 2.1.1.143)
Where:
  AdoMet = S-adenosyl-L-methionine zwitterion
  24-ethylidenelophenol = (Z)-24-ethylidenelophenol
  AdoHcy = S-adenosyl-L-homocysteine zwitterion

Step 5: Farnesyl-diphosphate farnesyltransferase
Inputs: FAPP
Outputs: PPi + PSQPP
Takes place in: cytosol
Catalyst: GQ55_9G043700, obsolete farnesyl-diphosphate farnesyltransferase activity (EC 2.5.1.21)
Where:
  FAPP = 2-trans,6-trans-farnesyl diphosphate(3-)
  PSQPP = presqualene diphosphate
Followed by: step 6

Step 6: presqualene diphosphate+NAD(P)H->squalene+NAD(P)++diphosphate
Inputs: PSQPP + NAD(P)H
Outputs: SQNE + NAD(P)+ + PPi
Takes place in: cytosol
Catalyst: GQ55_9G043700, obsolete farnesyl-diphosphate farnesyltransferase activity (EC 2.5.1.21)
Where:
  NAD(P)H = any of NADH, NADPH
  SQNE = squalene
  NAD(P)+ = any of NAD+, NADP+

Step 7: S-adenosyl-L-methionine+cycloartenol->S-adenosyl-L-homocysteine+24-methylenecycloartenol
Inputs: AdoMet + cycloartenol
Outputs: AdoHcy + 24-methylenecycloartenol
Takes place in: cytosol
Catalyst: GQ55_2G065300, sterol 24-C-methyltransferase activity (EC 2.1.1.41)

Step 8: 5-dehydro episterol+NADPH->24-methylenecholesterol+NADP+
Inputs: 5-dehydro episterol + NADPH
Outputs: 24-methylenecholesterol + NADP+
Takes place in: cytosol
Catalyst: GQ55_1G171400, 7-dehydrocholesterol reductase activity (EC 1.3.1.21)

Genes (9): GQ55_1G171400, GQ55_2G065300, GQ55_2G121900, GQ55_3G268900, GQ55_5G192300, GQ55_5G444400, GQ55_8G209700, GQ55_9G043700, GQ55_9G623500